GMP biosynthesis in Helicobacter anseris

Class: Purine metabolism. Proteins placed by automatic annotation (unreviewed entries).

Other members. Genes: CQA57_03015 (A0A3D8JB58)
